Organism: Hirsutella minnesotensis 3608. Proteins placed by automatic annotation (unreviewed entries).

Sub-pathway: CO(2) and NH(3) from urea (urease route)
Step 1 of 1: urease (EC 3.5.1.5). Genes: HIM_09015 (A0A0F7ZGW9)
  urea + 2 H2O + H(+) = hydrogencarbonate + 2 NH4(+) [RHEA:20557]

Pathway: urea degradation (nitrogen metabolism) in Hirsutella minnesotensis 3608.
